Organism: Nocardia transvalensis. Proteins placed by automatic annotation (unreviewed entries).

Sub-pathway: 2-hydroxy-3-oxobutyl phosphate from D-ribulose 5-phosphate
Step 1 of 1: 3,4-dihydroxy-2-butanone-4-phosphate synthase (EC 4.1.99.12). Genes: BJY24_004379 (A0A7W9UJN2)
  D-ribulose 5-phosphate = (2S)-2-hydroxy-3-oxobutyl phosphate + formate + H(+) [RHEA:18457]
Step 1 of 1: 3,4-dihydroxy-2-butanone-4-phosphate synthase (EC 4.1.99.12); GTP cyclohydrolase II (EC 3.5.4.25). Genes: ribBA (BJY24_004758, A0A7W9PGX7)
  D-ribulose 5-phosphate = (2S)-2-hydroxy-3-oxobutyl phosphate + formate + H(+) [RHEA:18457]
  GTP + 4 H2O = 2,5-diamino-6-hydroxy-4-(5-phosphoribosylamino)-pyrimidine + formate + 2 phosphate + 3 H(+) [RHEA:23704]

Sub-pathway: 5-amino-6-(D-ribitylamino)uracil from GTP
Step 1 of 4: GTP cyclohydrolase II (EC 3.5.4.25). Genes: ribA (BJY24_003377, A0A7W9PED3)
  GTP + 4 H2O = 2,5-diamino-6-hydroxy-4-(5-phosphoribosylamino)-pyrimidine + formate + 2 phosphate + 3 H(+) [RHEA:23704]

Sub-pathway: riboflavin from 2-hydroxy-3-oxobutyl phosphate and 5-amino-6-(D-ribitylamino)uracil
Step 1 of 2: 6,7-dimethyl-8-ribityllumazine synthase (EC 2.5.1.78). Genes: ribH (BJY24_004759, A0A7W9PGQ7), ribH (BJY24_004456, A0A7W9UJJ7)
  (2S)-2-hydroxy-3-oxobutyl phosphate + 5-amino-6-(D-ribitylamino)uracil = 6,7-dimethyl-8-(1-D-ribityl)lumazine + phosphate + 2 H2O + H(+) [RHEA:26152]

Not placed at a step:
Other members. Genes: BJY24_005423 (A0A7W9PHZ2), BJY24_000073 (A0A7W9UFN6)

Pathway: riboflavin biosynthesis (cofactor biosynthesis) in Nocardia transvalensis.
